IMP biosynthesis via de novo pathway in Paenibacillus catalpae

Class: Purine metabolism. Proteins placed by automatic annotation (unreviewed entries).

Sub-pathway: IMP from 5-formamido-1-(5-phospho-D-ribosyl)imidazole-4-carboxamide
Step 1 of 1: IMP cyclohydrolase (EC 3.5.4.10); phosphoribosylaminoimidazolecarboxamide formyltransferase (EC 2.1.2.3). Genes: purH (SAMN05216378_3894, A0A1I2CZV0)
  IMP + H2O = 5-formamido-1-(5-phospho-D-ribosyl)imidazole-4-carboxamide [RHEA:18445]
  (6R)-10-formyltetrahydrofolate + 5-amino-1-(5-phospho-beta-D-ribosyl)imidazole-4-carboxamide = 5-formamido-1-(5-phospho-D-ribosyl)imidazole-4-carboxamide + (6S)-5,6,7,8-tetrahydrofolate [RHEA:22192]

Sub-pathway: N(1)-(5-phospho-D-ribosyl)glycinamide from 5-phospho-alpha-D-ribose 1-diphosphate
Step 1 of 2: amidophosphoribosyltransferase (EC 2.4.2.14). Genes: purF (SAMN05216378_3897, A0A1I2D086)
  5-phospho-beta-D-ribosylamine + L-glutamate + diphosphate = 5-phospho-alpha-D-ribose 1-diphosphate + L-glutamine + H2O [RHEA:14905]
Step 2 of 2: phosphoribosylamine--glycine ligase (EC 6.3.4.13). Genes: purD (SAMN05216378_3893, A0A1I2D1C3)
  5-phospho-beta-D-ribosylamine + glycine + ATP = N(1)-(5-phospho-beta-D-ribosyl)glycinamide + ADP + phosphate + H(+) [RHEA:17453]

Sub-pathway: N(2)-formyl-N(1)-(5-phospho-D-ribosyl)glycinamide from N(1)-(5-phospho-D-ribosyl)glycinamide (10-formyl THF route)
Step 1 of 1: phosphoribosylglycinamide formyltransferase 1 (EC 2.1.2.2). Genes: purN (SAMN05216378_3895, A0A1I2D1C2)
  N(1)-(5-phospho-beta-D-ribosyl)glycinamide + (6R)-10-formyltetrahydrofolate = N(2)-formyl-N(1)-(5-phospho-beta-D-ribosyl)glycinamide + (6S)-5,6,7,8-tetrahydrofolate + H(+) [RHEA:15053]

Sub-pathway: N(2)-formyl-N(1)-(5-phospho-D-ribosyl)glycinamide from N(1)-(5-phospho-D-ribosyl)glycinamide (formate route)
Step 1 of 1: phosphoribosylglycinamide formyltransferase 2 (EC 6.3.1.21). Genes: purT (SAMN05216378_4960, A0A1I2FR36)
  N(1)-(5-phospho-beta-D-ribosyl)glycinamide + formate + ATP = N(2)-formyl-N(1)-(5-phospho-beta-D-ribosyl)glycinamide + ADP + phosphate + H(+) [RHEA:24829]

Sub-pathway: 5-amino-1-(5-phospho-D-ribosyl)imidazole from N(2)-formyl-N(1)-(5-phospho-D-ribosyl)glycinamide
Step 1 of 2: phosphoribosylformylglycinamidine synthase (EC 6.3.5.3). Genes: purS (SAMN05216378_3900, A0A1I2D0B7), purL (SAMN05216378_3898, A0A1I2D0B8)
  N(2)-formyl-N(1)-(5-phospho-beta-D-ribosyl)glycinamide + L-glutamine + ATP + H2O = 2-formamido-N(1)-(5-O-phospho-beta-D-ribosyl)acetamidine + L-glutamate + ADP + phosphate + H(+) [RHEA:17129]
Step 1 of 2: phosphoribosylformylglycinamidine synthase (EC 6.3.5.3); glutaminase (EC 3.5.1.2). Genes: purQ (SAMN05216378_3899, A0A1I2D0B3)
  N(2)-formyl-N(1)-(5-phospho-beta-D-ribosyl)glycinamide + L-glutamine + ATP + H2O = 2-formamido-N(1)-(5-O-phospho-beta-D-ribosyl)acetamidine + L-glutamate + ADP + phosphate + H(+) [RHEA:17129]
  L-glutamine + H2O = L-glutamate + NH4(+) [RHEA:15889]
Step 2 of 2: phosphoribosylformylglycinamidine cyclo-ligase (EC 6.3.3.1). Genes: purM (SAMN05216378_3896, A0A1I2D019)
  2-formamido-N(1)-(5-O-phospho-beta-D-ribosyl)acetamidine + ATP = 5-amino-1-(5-phospho-beta-D-ribosyl)imidazole + ADP + phosphate + H(+) [RHEA:23032]

Sub-pathway: 5-amino-1-(5-phospho-D-ribosyl)imidazole-4-carboxylate from 5-amino-1-(5-phospho-D-ribosyl)imidazole (N5-CAIR route)
Step 1 of 2: 5-(carboxyamino)imidazole ribonucleotide synthase (EC 6.3.4.18). Genes: purK (SAMN05216378_3903, A0A1I2D218)
  5-amino-1-(5-phospho-beta-D-ribosyl)imidazole + hydrogencarbonate + ATP = 5-carboxyamino-1-(5-phospho-D-ribosyl)imidazole + ADP + phosphate + 2 H(+) [RHEA:19317]
Step 2 of 2: 5-(carboxyamino)imidazole ribonucleotide mutase (EC 5.4.99.18). Genes: purE (SAMN05216378_3904, A0A1I2D0N4)
  5-carboxyamino-1-(5-phospho-D-ribosyl)imidazole + H(+) = 5-amino-1-(5-phospho-D-ribosyl)imidazole-4-carboxylate [RHEA:13193]

Sub-pathway: 5-amino-1-(5-phospho-D-ribosyl)imidazole-4-carboxamide from 5-amino-1-(5-phospho-D-ribosyl)imidazole-4-carboxylate
Step 1 of 2: phosphoribosylaminoimidazolesuccinocarboxamide synthase (EC 6.3.2.6). Genes: purC (SAMN05216378_3901, A0A1I2D0M2)
  5-amino-1-(5-phospho-D-ribosyl)imidazole-4-carboxylate + L-aspartate + ATP = (2S)-2-[5-amino-1-(5-phospho-beta-D-ribosyl)imidazole-4-carboxamido]succinate + ADP + phosphate + 2 H(+) [RHEA:22628]
Step 2 of 2: adenylosuccinate lyase (EC 4.3.2.2). Genes: SAMN05216378_3902 (A0A1I2D1Y6)
  (2S)-2-[5-amino-1-(5-phospho-beta-D-ribosyl)imidazole-4-carboxamido]succinate = 5-amino-1-(5-phospho-beta-D-ribosyl)imidazole-4-carboxamide + fumarate [RHEA:23920]
  N(6)-(1,2-dicarboxyethyl)-AMP = fumarate + AMP [RHEA:16853]

Sub-pathway: formate from 10-formyl-5,6,7,8-tetrahydrofolate
Step 1 of 1: formyltetrahydrofolate deformylase (EC 3.5.1.10). Genes: purU (SAMN05216378_3077, A0A1I2AIP0)
  (6R)-10-formyltetrahydrofolate + H2O = (6S)-5,6,7,8-tetrahydrofolate + formate + H(+) [RHEA:19833]
